Shcbp1l
Organism: Mus musculus (translated from human by orthology)
Identifier: Q3TTP0
Protein name: Testicular spindle-associated protein SHCBP1L

Regulation collected from pathway and interaction resources:
Ar (Androgen receptor) regulates transcription of Shcbp1l [HTRIdb; PMID 20610535]